EMBL GEMs Virgibacillus subterraneus CGMCC 1 7734: Transport, Outer Membrane
Organism: Virgibacillus subterraneus CGMCC 1 7734
21 reactions and 2 genes.
The model file names no subsystems; reactions are grouped by the subsystem or pathway that their identifiers have in BiGG, VMH, KEGG or MetaCyc, so a group may be only a fragment of its pathway.

1. 3-methylbutanoic acid transport via diffusion (extracellular to periplasm) (3MBtex)
   3-Methylbutanoic acid [extracellular space] <-> 3-Methylbutanoic acid [periplasm]
   Genes: WP_092491739.1

2. 3OXOADPt LPAREN ex RPAREN (3OXOADPt_ex)
   3-Oxoadipate [extracellular space] <-> 3-Oxoadipate [periplasm]

3. 4-hydroxybenzaldehyde transport via diffusion (extracellular to periplasm) (4HBALDtex)
   4-Hydroxybenzaldehyde [extracellular space] <-> 4-Hydroxybenzaldehyde [periplasm]
   Genes: WP_092491739.1

4. 4-Hydroxybenzoate transport (extracellular) (4HBZtex)
   4-Hydroxybenzoate [extracellular space] <-> 4-Hydroxybenzoate [periplasm]
   Genes: WP_092491739.1

5. Butanol transport via diffusion (extracellular to periplasm) (BTOHtex)
   Butanol [extracellular space] <-> Butanol [periplasm]
   Genes: WP_092491739.1

6. Benzaldehyde transport via diffusion (Extra-organism to periplasm) (BZALtex)
   Benzaldehyde [periplasm] <-> Benzaldehyde [extracellular space]
   Genes: WP_092491739.1

7. Catechol transport via diffusion  extracellular to periplasm (CATECHOLtex)
   Catechol [extracellular space] <-> Catechol [periplasm]

8. Deoxyadenosine transport via diffusion (extracellular to periplasm) (DADNtex)
   Deoxyadenosine [extracellular space] <-> Deoxyadenosine [periplasm]

9. Deoxycytidine transport via diffusion (extracellular to periplasm) (DCYTtex)
   Deoxycytidine [extracellular space] <-> Deoxycytidine [periplasm]

10. Fatty acid (dodecanoate) transport via facilitated irreversible diffusion (extracellular to periplasm) (DDCAtexi)
   Dodecanoate (n-C12:0) [extracellular space] -> Dodecanoate (n-C12:0) [periplasm]

11. Deoxyuridine transport via diffusion (extracellular to periplasm) (DURItex)
   Deoxyuridine [extracellular space] <-> Deoxyuridine [periplasm]

12. Guanine transport via diffusion (extracellular to periplasm) (GUAtex)
   Guanine [extracellular space] <-> Guanine [periplasm]
   Genes: WP_092491739.1

13. Hexadecanoate transport via facilitated irreversible diffusion (extracellular to periplasm) (HDCAtexi)
   Hexadecanoate (n-C16:0) [extracellular space] -> Hexadecanoate (n-C16:0) [periplasm]

14. Hexadecenoate transport via facilitated irreversible diffusion (extracellular to periplasm) (HDCEAtexi)
   Hexadecenoate (n-C16:1) [extracellular space] -> Hexadecenoate (n-C16:1) [periplasm]

15. 4-hydroxyphenylacetate transport via diffusion (extracellular to periplasm) (HPAtex)
   4-Hydroxyphenylacetate [extracellular space] <-> 4-Hydroxyphenylacetate [periplasm]
   Genes: WP_092502465.1

16. Octadecanoate transport via facilitated irreversible diffusion (extracellular to periplasm) (OCDCAtexi)
   Octadecanoate (n-C18:0) [extracellular space] -> Octadecanoate (n-C18:0) [periplasm]

17. Octadecenoate (n-C18:1) transport via facilitated irreversible diffusion (extracellular to periplasm) (OCDCEAtexi)
   Octadecenoate (n-C18:1) [extracellular space] -> Octadecenoate (n-C18:1) [periplasm]

18. Oxalate:Formate antiporter (extracellular to periplasm) (OXFOtex)
   Oxalate [extracellular space] <-> Oxalate [periplasm]
   Genes: WP_092491739.1

19. Protoheme transport irreversible out via diffusion (periplasm to extracellular) (PHEMEtiex)
   Protoheme [periplasm] -> Protoheme [extracellular space]

20. Tetradecanoate transport via facilitated irreversible diffusion (extracellular to periplasm) (TTDCAtexi)
   Tetradecanoate (n-C14:0) [extracellular space] -> Tetradecanoate (n-C14:0) [periplasm]

21. Tetradecenoate transport via facilitated irreversible diffusion (extracellular to periplasm) (TTDCEAtexi)
   Tetradecenoate (n-C14:1) [extracellular space] -> Tetradecenoate (n-C14:1) [periplasm]

Genes: WP_092491739.1, WP_092502465.1